L-isoleucine biosynthesis in Aurantiacibacter marinus

Class: Amino-acid biosynthesis. Proteins placed by automatic annotation (unreviewed entries).

Sub-pathway: L-isoleucine from 2-oxobutanoate
Step 1 of 4: acetolactate synthase (EC 2.2.1.6). Genes: AAV99_08770 (A0A0H0XML1), AAV99_08775 (A0A0H0XUX2)
  2 pyruvate + H(+) = (2S)-2-acetolactate + CO2 [RHEA:25249]
Step 2 of 4: ketol-acid reductoisomerase (NADP(+)) (EC 1.1.1.86); ketol-acid reductoisomerase [NAD(P)(+)] (EC 1.1.1.383). Genes: ilvC (AAV99_08760, A0A0H0XPG2)
  (2R)-2,3-dihydroxy-3-methylbutanoate + NADP(+) = (2S)-2-acetolactate + NADPH + H(+) [RHEA:22068]
  (2R,3R)-2,3-dihydroxy-3-methylpentanoate + NADP(+) = (S)-2-ethyl-2-hydroxy-3-oxobutanoate + NADPH + H(+) [RHEA:13493]
Step 3 of 4: dihydroxy-acid dehydratase (EC 4.2.1.9). Genes: ilvD (AAV99_10045, A0A0H0XUP7)
  (2R)-2,3-dihydroxy-3-methylbutanoate = 3-methyl-2-oxobutanoate + H2O [RHEA:24809]
  (2R,3R)-2,3-dihydroxy-3-methylpentanoate = (S)-3-methyl-2-oxopentanoate + H2O [RHEA:27694]
Step 4 of 4: branched-chain-amino-acid transaminase (EC 2.6.1.42). Genes: AAV99_07025 (A0A0H0XNJ2)
  L-isoleucine + 2-oxoglutarate = (S)-3-methyl-2-oxopentanoate + L-glutamate [RHEA:24801]
  L-leucine + 2-oxoglutarate = 4-methyl-2-oxopentanoate + L-glutamate [RHEA:18321]
  L-valine + 2-oxoglutarate = 3-methyl-2-oxobutanoate + L-glutamate [RHEA:24813]
